Organism: Homo sapiens

Components:
GCH1 (GTP cyclohydrolase 1, UniProt P30793)
DCDC2 (Doublecortin domain-containing protein 2, UniProt Q9UHG0)

hu.MAP: huMAP3_05446.1
Evidence: machine learning method evidence used in automatic assertion (ECO:0008004)

Complex: Predicted complex DCDC2-GCH1
Complex Portal accession: CPX-23996